One subsystem of EMBL GEMs Halobacteroides halobius DSM 5150, a genome-scale metabolic model of Halobacteroides halobius DSM 5150: 6 reactions and 5 genes.
The model file names no subsystems; reactions are grouped by the subsystem or pathway that their identifiers have in BiGG, VMH, KEGG or MetaCyc, so a group may be only a fragment of its pathway.

1. Methylglyoxal synthase, EC 4.2.3.3
   Dihydroxyacetone phosphate -> Methylglyoxal + Phosphate  (cytosol)
   Genes: WP_015327099.1 (can also be spontaneous)

2. Aldose reductase (methylglyoxal), EC 1.1.1.-
   H+ + Methylglyoxal + NADPH -> Acetol + NADP+  (cytosol)
   Genes: WP_015325997.1

3. D-Lactaldehyde:NAD+ 1-oxidoreductase, EC 1.1.1.79
   H+ + Methylglyoxal + NADH -> D-Lactaldehyde + NAD+  (cytosol)
   Genes: WP_015326808.1

4. L-Lactaldehyde:NADP+ 1-oxidoreductase, EC 1.2.1.49
   H+ + Methylglyoxal + NADPH -> L-Lactaldehyde + NADP+  (cytosol)

5. Lactoylglutathione lyase, EC 4.4.1.5
   Reduced glutathione + Methylglyoxal -> (R)-S-Lactoylglutathione  (cytosol)
   Genes: WP_015327060.1

6. Hydroxyacylglutathione hydrolase, EC 3.1.2.6
   H2O + (R)-S-Lactoylglutathione -> Reduced glutathione + H+ + D-Lactate  (cytosol)
   Genes: WP_015327474.1

Genes: WP_015325997.1, WP_015327474.1, WP_015326808.1, WP_015327060.1, WP_015327099.1

Subsystem: Methylglyoxal Metabolism